cutin biosynthesis

Organism: Glycine max
Source: SoyCyc table of 20230103 (computationally predicted pathway/genome database)

Identifier: PWY-321
Synonyms: cutin monomer biosynthesis
Pathway class: Epidermal Structures; Fatty Acid and Lipid Biosynthesis
Evidence in the reference record: experimental
References: PMID 18440267, 11493698, 17868380, 16404574

Summary (from the reference record of this pathway):
Above-ground epidermal surfaces of vascular plants are covered by a lipophilic layer known as the cuticle. The cuticle functions as a barrier to control the movement of gas, water and solute, as well as plant pathogens. Plant cuticles are composed of cutin and cuticular wax. Cutin is a polymer comprised of cutin monomers that are attached to each other by an ester linkage. Cutin monomers include C16 and C18 fatty acids and their derivatives, and glycerol. Among the fatty acid derivatives, ω-hydroxy-, polyhydroxy-, and epoxy-fatty acids are typical cutin monomers. α,ω-dicarboxylic acids are signatures of suberin (see suberin monomers biosynthesis), and are generally found in trace level in cutin. However, they count for more than 50% of cutin monomers in Arabidopsis. Among the enzymes characterized for the pathway, the Arabidopsis CYP86A8 and CYP94C1 both catalyze ω:-hydroxylation of fatty acids. However they displayed distinct substrate specificities. While, CYP86A8 was capable hydroxylate palmitate and stearate, but not expoxy fatty acids[PMID 11493698], CYP94C1 more effectively metabolized the latter[PMID 17868380]. A CYP P450 activity detected in soybean also had preference towards fatty acid epoxides.

Reactions in order:
1. oleoyl-CoA + H2O => H+ + oleate + coenzyme A (EC 3.1.2.2; RXN-9666)
   enzyme: palmitoyl-CoA hydrolase, encoded by Glyma.18G246900, Glyma.18G232200, Glyma.18G224900, Glyma.18G232100, Glyma.18G232000, Glyma.18G232300, Glyma.03G015500, Glyma.03G009800, Glyma.09G260200, Glyma.09G246100, Glyma.07G075500, Glyma.07G075400, Glyma.07G071300, Glyma.07G205900, Glyma.07G018900, Glyma.08G204100, Glyma.02G139600, Glyma.02G224300, Glyma.04G204300, Glyma.04G204200
2. oleate + dioxygen + a reduced [NADPH-hemoprotein reductase] => 18-hydroxyoleate + an oxidized [NADPH-hemoprotein reductase] + H2O (EC 1.14.14.80; RXN-16400)
   enzyme: oleate 18-hydroxylase, encoded by Glyma.20G152333
   enzyme: long-chain fatty acid omega-monooxygenase, encoded by Glyma.03G129200, Glyma.03G008100, Glyma.03G193500, Glyma.14G192500, Glyma.05G208981, Glyma.05G208900, Glyma.13G152202, Glyma.11G175900, Glyma.11G185700, Glyma.07G043300, Glyma.07G069500, Glyma.08G015600, Glyma.08G015650, Glyma.12G087200, Glyma.16G011701
3. 18-hydroxyoleate + NADP+ => 18-oxo-oleate + NADPH + H+ (EC 1.1.1; RXN-16416)
   enzyme: 18-hydroxyoleate dehydrogenase, encoded by Glyma.17G132100, Glyma.20G154800, Glyma.02G108400, Glyma.10G239800, Glyma.08G193100, Glyma.01G048800, Glyma.15G024200, Glyma.07G009900, Glyma.11G026800, Glyma.13G350300, Glyma.05G050100
4. 18-oxo-oleate + NADP+ + H2O => α,ω-9Z-octadecenedioate + NADPH + 2 H+ (EC 1.2.1; RXN-16417)
   no enzyme is linked to this step in the database
5. a hydroperoxy-fatty-acyl-[lipid] + oleate => 9,10-epoxystearate + a hydroxy-fatty-acyl-[lipid] (EC 1.11.2.3; RXN-9804)
   no enzyme is linked to this step in the database
   follows step 1
6. 9,10-epoxystearate + dioxygen + a reduced [NADPH-hemoprotein reductase] => 9,10-epoxy-18-hydroxystearate + H2O + an oxidized [NADPH-hemoprotein reductase] (EC 1.14.14.80; RXN-9805)
   enzyme: long-chain fatty acid omega-monooxygenase, encoded by Glyma.03G129200, Glyma.03G008100, Glyma.03G193500, Glyma.14G192500, Glyma.05G208981, Glyma.05G208900, Glyma.13G152202, Glyma.11G175900, Glyma.11G185700, Glyma.07G043300, Glyma.07G069500, Glyma.08G015600, Glyma.08G015650, Glyma.12G087200, Glyma.16G011701
7. a hydroperoxy-fatty-acyl-[lipid] + 18-hydroxyoleate => 9,10-epoxy-18-hydroxystearate + a hydroxy-fatty-acyl-[lipid] (EC 1.11.2.3; RXN-1064)
   no enzyme is linked to this step in the database
   follows step 2
8. 9,10-epoxy-18-hydroxystearate + H2O => 9,10,18-trihydroxystearate (EC 3.3.2; RXN-1065)
   no enzyme is linked to this step in the database
   follows step 6
9. 9,10-epoxystearate + H2O => (9R,10S)-dihydroxystearate (EC 3.3.2; RXN-9806)
   no enzyme is linked to this step in the database
   follows step 5
10. (9R,10S)-dihydroxystearate + dioxygen + a reduced [NADPH-hemoprotein reductase] => 9,10,18-trihydroxystearate + H2O + an oxidized [NADPH-hemoprotein reductase] (EC 1.14.14.80; RXN-9807)
   enzyme: long-chain fatty acid omega-monooxygenase, encoded by Glyma.03G129200, Glyma.03G008100, Glyma.03G193500, Glyma.14G192500, Glyma.05G208981, Glyma.05G208900, Glyma.13G152202, Glyma.11G175900, Glyma.11G185700, Glyma.07G043300, Glyma.07G069500, Glyma.08G015600, Glyma.08G015650, Glyma.12G087200, Glyma.16G011701
11. palmitoyl-CoA + H2O => H+ + palmitate + coenzyme A (EC 3.1.2.2; PALMITOYL-COA-HYDROLASE-RXN)
   enzyme: palmitoyl-CoA thioesterase, encoded by Glyma.01G231600, Glyma.11G014500, Glyma.03G197700, Glyma.18G246900, Glyma.18G232200, Glyma.18G232100, Glyma.18G232000, Glyma.18G232300, Glyma.03G009800, Glyma.09G260200, Glyma.09G246100, Glyma.07G071300, Glyma.07G205900, Glyma.02G139600
   enzyme: palmitoyl-CoA hydrolase, encoded by Glyma.18G224900, Glyma.03G015500, Glyma.07G075500, Glyma.07G075400, Glyma.07G018900, Glyma.08G204100, Glyma.02G224300, Glyma.04G204300, Glyma.04G204200
12. palmitate + dioxygen + a reduced [NADPH-hemoprotein reductase] => 16-hydroxypalmitate + an oxidized [NADPH-hemoprotein reductase] + H2O (EC 1.14.14.80; RXN-16398)
   enzyme: palmitate ω-hydroxylase, encoded by Glyma.20G152333
   enzyme: long-chain fatty acid omega-monooxygenase, encoded by Glyma.03G129200, Glyma.03G008100, Glyma.03G193500, Glyma.14G192500, Glyma.05G208981, Glyma.05G208900, Glyma.13G152202, Glyma.11G175900, Glyma.11G185700, Glyma.07G043300, Glyma.07G069500, Glyma.08G015600, Glyma.08G015650, Glyma.12G087200, Glyma.16G011701
13. 16-hydroxypalmitate + NADP+ => H+ + 16-oxo-palmitate + NADPH (EC 1.1.1; RXN-9802)
   enzyme: 16-hydroxypalmitate dehydrogenase, encoded by Glyma.17G132100, Glyma.20G154800, Glyma.02G108400, Glyma.10G239800, Glyma.08G193100, Glyma.01G048800, Glyma.15G024200, Glyma.07G009900, Glyma.11G026800, Glyma.13G350300, Glyma.05G050100
14. 16-oxo-palmitate + NADP+ + H2O => 2 H+ + hexadecanedioate + NADPH (EC 1.2.1; RXN-9803)
   no enzyme is linked to this step in the database
15. 16-hydroxypalmitate + coenzyme A + ATP => 16-hydroxypalmitoyl-CoA + diphosphate + AMP (EC 6.2.1.3; RXN-16389)
   enzyme: long-chain-fatty-acid--CoA ligase, encoded by Glyma.18G076900, Glyma.19G218300, Glyma.06G112900, Glyma.14G149700, Glyma.U043801, Glyma.05G216600, Glyma.05G087900, Glyma.13G010100, Glyma.13G079900, Glyma.11G122500, Glyma.11G017900, Glyma.07G019100, Glyma.07G116200, Glyma.07G161900, Glyma.01G225200, Glyma.08G204300, Glyma.08G329700, Glyma.08G022401, Glyma.10G249700, Glyma.10G092900, Glyma.10G010800, Glyma.12G047400, Glyma.12G104450, Glyma.02G010300, Glyma.20G060300, Glyma.20G060100, Glyma.20G007900, Glyma.20G143900
   follows step 12
16. 16-hydroxypalmitoyl-CoA + NADPH + dioxygen + H+ => 10,16-dihydroxypalmitoyl-CoA + NADP+ + H2O (EC 1.14.13; RXN-1062)
   no enzyme is linked to this step in the database

Genes (78): Glyma.18G246900, Glyma.18G232200, Glyma.18G224900, Glyma.18G232100, Glyma.18G232000, Glyma.18G232300, Glyma.03G015500, Glyma.03G009800, Glyma.09G260200, Glyma.09G246100, Glyma.07G075500, Glyma.07G075400, Glyma.07G071300, Glyma.07G205900, Glyma.07G018900, Glyma.08G204100, Glyma.02G139600, Glyma.02G224300, Glyma.04G204300, Glyma.04G204200, Glyma.20G152333, Glyma.03G129200, Glyma.03G008100, Glyma.03G193500, Glyma.14G192500, Glyma.05G208981, Glyma.05G208900, Glyma.13G152202, Glyma.11G175900, Glyma.11G185700, Glyma.07G043300, Glyma.07G069500, Glyma.08G015600, Glyma.08G015650, Glyma.12G087200, Glyma.16G011701, Glyma.17G132100, Glyma.20G154800, Glyma.02G108400, Glyma.10G239800, Glyma.08G193100, Glyma.01G048800, Glyma.15G024200, Glyma.07G009900, Glyma.11G026800, Glyma.13G350300, Glyma.05G050100, Glyma.01G231600, Glyma.11G014500, Glyma.03G197700, Glyma.18G076900, Glyma.19G218300, Glyma.06G112900, Glyma.14G149700, Glyma.U043801, Glyma.05G216600, Glyma.05G087900, Glyma.13G010100, Glyma.13G079900, Glyma.11G122500, Glyma.11G017900, Glyma.07G019100, Glyma.07G116200, Glyma.07G161900, Glyma.01G225200, Glyma.08G204300, Glyma.08G329700, Glyma.08G022401, Glyma.10G249700, Glyma.10G092900, Glyma.10G010800, Glyma.12G047400, Glyma.12G104450, Glyma.02G010300, Glyma.20G060300, Glyma.20G060100, Glyma.20G007900, Glyma.20G143900
